# Phytohormone action > abscisic acid > biosynthesis > xanthoxin oxidase (ABA2)

Organism: Coffea canephora
Source: MapMan bin assignment (PLAZA 5.0)

Genes assigned to this bin (1):
- Cc04_g04690

Identifier: 11.1.1.5
Parent bin: Phytohormone action > abscisic acid > biosynthesis
